Organism: Paraburkholderia ultramafica. Proteins placed by automatic annotation (unreviewed entries).

Member: phosphoenolpyruvate carboxykinase (GTP) (EC 4.1.1.32). Genes: pckG (LMG28614_02128, A0A6S7B267)
  oxaloacetate + GTP = phosphoenolpyruvate + GDP + CO2 [RHEA:10388]
Member: pyruvate, water dikinase (EC 2.7.9.2). Genes: ppsA (LMG28614_00828, A0A6S7B371)
  pyruvate + ATP + H2O = phosphoenolpyruvate + AMP + phosphate + 2 H(+) [RHEA:11364]
Member: glucose-6-phosphate isomerase (EC 5.3.1.9). Genes: pgi_1 (LMG28614_00885, A0A6S7B3G1), pgi_2 (LMG28614_06868, A0A6S7BQA0)
  alpha-D-glucose 6-phosphate = beta-D-fructose 6-phosphate [RHEA:11816]
Member: triose-phosphate isomerase (EC 5.3.1.1). Genes: tpiA (LMG28614_03343, A0A6S7BHS4)
  D-glyceraldehyde 3-phosphate = dihydroxyacetone phosphate [RHEA:18585]

Pathway: gluconeogenesis (carbohydrate biosynthesis) in Paraburkholderia ultramafica.
